Pathway: Bacterial secretion system - Pseudoblastomonas marina
KEGG pathway bmaa03070
Organism: Pseudoblastomonas marina (Prokaryotes > Bacteria > Alphaproteobacteria > Pseudoblastomonas)
Genes are placed on KEGG's reference pathway by orthology. The organism may not use every step.
Class: Environmental Information Processing > Membrane transport

[Genes]
T8S45_11895: TolC family outer membrane protein [K12340]
secD (T8S45_06175): protein translocase subunit SecD [K03072]
secF (T8S45_06170): protein translocase subunit SecF [K03074]
secE (T8S45_01340): preprotein translocase subunit SecE [K03073]
secG (T8S45_03895): preprotein translocase subunit SecG [K03075]
secY (T8S45_01870): preprotein translocase subunit SecY [K03076]
yajC (T8S45_06180): preprotein translocase subunit YajC [K03210]
yidC (T8S45_08520): membrane protein insertase YidC [K03217]
secA (T8S45_04745): preprotein translocase subunit SecA [K03070; EC 7.4.2.8]
ftsY (T8S45_05725): signal recognition particle-docking protein FtsY [K03110]
secB (T8S45_00865): protein-export chaperone SecB [K03071]
ffh (T8S45_02985): signal recognition particle protein [K03106; EC 3.6.5.4]
T8S45_08170: twin-arginine translocase TatA/TatE family subunit [K03116]
tatB (T8S45_08165): Sec-independent protein translocase protein TatB [K03117]
tatC (T8S45_08160): twin-arginine translocase subunit TatC [K03118]
T8S45_00025: TrbC/VirB2 family protein [K03197]
T8S45_09255: TrbC/VirB2 family protein [K03197]
T8S45_00060: VirB3 family type IV secretion system protein [K03198]
T8S45_09260: VirB3 family type IV secretion system protein [K03198]
T8S45_00040: TrbG/VirB9 family P-type conjugative transfer protein [K03204]
T8S45_09275: TrbG/VirB9 family P-type conjugative transfer protein [K03204]
T8S45_00050: type IV secretion system protein [K03201]
T8S45_09270: type IV secretion system protein [K03201]
T8S45_00045: VirB8/TrbF family protein [K03203]
T8S45_00035: TrbI/VirB10 family protein [K03195]
T8S45_09280: TrbI/VirB10 family protein [K03195]
T8S45_00055: VirB4 family type IV secretion/conjugal transfer ATPase [K03199; EC 7.4.2.8]
T8S45_09265: VirB4 family type IV secretion/conjugal transfer ATPase [K03199; EC 7.4.2.8]
virB11 (T8S45_00030): P-type DNA transfer ATPase VirB11 [K03196; EC 7.4.2.8]
virB11 (T8S45_09285): P-type DNA transfer ATPase VirB11 [K03196; EC 7.4.2.8]
